Pathway: Fructose and mannose metabolism - Formica exsecta (narrow-headed ant)
KEGG pathway fex00051
Organism: Formica exsecta (narrow-headed ant) (Eukaryotes > Animals > Insects > Hymenoptera)
The steps and any description are KEGG's general ones. This genome's genes are matched to them by orthology.
Class: Metabolism > Carbohydrate metabolism

GDP-Man biosynthesis, Man => GDP-Man (module M01015, complete in this genome)
1) D-Mannose => D-Mannose 6-phosphate. ATP + D-Mannose <=> ADP + D-Mannose 6-phosphate (R01326, EC 2.7.1.1). Catalysed by hexokinase: 115236517, Hex-A (115240247).
2) D-Mannose 6-phosphate <=> D-Mannose 1-phosphate (R01818, EC 5.4.2.8). Catalysed by phosphomannomutase: Pmm2 (115235973).
3) D-Mannose 1-phosphate => GDP-mannose. GTP + D-Mannose 1-phosphate <=> Diphosphate + GDP-mannose (R00885, EC 2.7.7.13). Catalysed by mannose-1-phosphate guanylyltransferase: Gmppa (115237738), Gmppb (115243233).

GDP-L-Fuc biosynthesis, GDP-Man => GDP-L-Fuc (module M01016, complete in this genome)
1) GDP-mannose => GDP-4-dehydro-6-deoxy-D-mannose. GDP-mannose <=> GDP-4-dehydro-6-deoxy-D-mannose + H2O (R00888, EC 4.2.1.47). Catalysed by GDPmannose 4,6-dehydratase: Gmd (115240224).
2) GDP-4-dehydro-6-deoxy-D-mannose => GDP-L-fucose. GDP-L-fucose + NADP+ <=> GDP-4-dehydro-6-deoxy-D-mannose + NADPH + H+ (R05692, EC 1.1.1.271). Catalysed by GDP-L-fucose synthase: Gmer (115238659).

Further reactions
D-Fructose 6-phosphate <=> D-Mannose 6-phosphate. D-Mannose 6-phosphate <=> D-Fructose 6-phosphate (R00772, EC 5.3.1.8). Catalysed by mannose-6-phosphate isomerase: Mpi (115234422).
D-Fructose => D-Fructose 6-phosphate. ATP + D-Fructose <=> ADP + D-Fructose 6-phosphate (R00760, EC 2.7.1.1). Catalysed by hexokinase: 115236517, Hex-A.
D-Fructose 6-phosphate => D-Fructose 1,6-bisphosphate. ATP + D-Fructose 6-phosphate <=> ADP + D-Fructose 1,6-bisphosphate (R00756, EC 2.7.1.11). Catalysed by 6-phosphofructokinase 1: Pfk (115239812).
D-Fructose 1,6-bisphosphate <=> D-Glyceraldehyde 3-phosphate. D-Fructose 1,6-bisphosphate <=> Glycerone phosphate + D-Glyceraldehyde 3-phosphate (R01068, EC 4.1.2.13). Catalysed by fructose-bisphosphate aldolase, class I: 115238321, Ald1 (115238322).
D-Glyceraldehyde 3-phosphate <=> Glycerone phosphate (R01015, EC 5.3.1.1). Catalysed by triosephosphate isomerase (TIM): Tpi (115234121).
beta-D-Fructose 2,6-bisphosphate => D-Fructose 6-phosphate. beta-D-Fructose 2,6-bisphosphate + H2O <=> D-Fructose 6-phosphate + Orthophosphate (R00763, EC 3.1.3.46). Catalysed by 6-phosphofructo-2-kinase / fructose-2,6-biphosphatase 3: 115236746; 6-phosphofructo-2-kinase / fructose-2,6-biphosphatase 2: Pfrx (115233202).
D-Fructose => D-Fructose 1-phosphate. ATP + D-Fructose <=> ADP + D-Fructose 1-phosphate (R00866, EC 2.7.1.3). Catalysed by ketohexokinase: 115235874.
D-Fructose 1-phosphate <=> Glycerone phosphate + D-Glyceraldehyde (R02568, EC 4.1.2.13). Catalysed by fructose-bisphosphate aldolase, class I: 115238321, Ald1.
beta-D-Fructose 2,6-bisphosphate => beta-D-Fructose 6-phosphate. beta-D-Fructose 2,6-bisphosphate + H2O <=> beta-D-Fructose 6-phosphate + Orthophosphate (R02731, EC 3.1.3.46). Catalysed by 6-phosphofructo-2-kinase / fructose-2,6-biphosphatase 3: 115236746.
D-Sorbitol <=> D-Fructose. D-Sorbitol + NAD+ <=> D-Fructose + NADH + H+ (R00875, EC 1.1.1.14). Catalysed by L-iditol 2-dehydrogenase: 115238641.
D-Sorbitol <=> alpha-D-Glucose. D-Sorbitol + NADP+ <=> alpha-D-Glucose + NADPH + H+ (R01787, EC 1.1.1.21). Catalysed by aldehyde reductase: 115239771.
L-Fuconate => 2-Dehydro-3-deoxy-L-fuconate. L-Fuconate <=> 2-Dehydro-3-deoxy-L-fuconate + H2O (R03688, EC 4.2.1.68). Catalysed by L-fuconate dehydratase: 115234714.

Modules complete in this genome
GDP-L-Fuc biosynthesis, GDP-Man => GDP-L-Fuc (M01016)
GDP-Man biosynthesis, Man => GDP-Man (M01015)
GDP-Man biosynthesis, Fru-6P => GDP-Man (M01000)
